Organism: Phyllostachys edulis

Inferred computationally, by protein orthology, from the curated rice pathway; names of forms and residue numbers follow that pathway's proteins.

Steps (the source gives no order; links and order are inferred where one step's product is used by another):

(1) (1->4)-beta-D-xylan [Golgi lumen]->(1->4)-beta-D-xylan (n+1) [Golgi lumen]
Reaction: (1->4)-beta-D-xylan + UDP-Xyl => (1->4)-beta-D-xylan (n+1) + UDP
Takes place in: Golgi lumen
Catalysed by: glycotransferase family GT43, 1,4-beta-D-xylan synthase activity (EC 2.4.2.24)
Where:
  UDP-Xyl = UDP-alpha-D-xylose(2-)
  (1->4)-beta-D-xylan (n+1) = (1->4)-beta-D-xylan
  glycotransferase family GT43 = any of Homologues of Glycosyltranferase family GT43 OsGT43H (LOC_Os04 g01280), Homologues of Glycosyltransferase family OSGT43E (LOC_Os05g48600), PH01003208G0110
  Homologues of Glycosyltranferase family GT43 OsGT43H (LOC_Os04 g01280) = any of PH01001756G0330, PH01002703G0190, PH01001026G0730, PH01002036G0290
  Homologues of Glycosyltransferase family OSGT43E (LOC_Os05g48600) = any of PH01004280G0140, PH01004387G0060, PH01001567G0450, PH01000256G1170, PH01000822G0290
Leads to: step 2

(2) (1->4)-beta-D-xylan (n+1) [Golgi lumen]->arabinoxylan [Golgi lumen]
Reaction: (1->4)-beta-D-xylan (n+1) + UDP-L-arabinose => arabinoxylan + UDP
Takes place in: Golgi lumen
Catalysed by: Homologues of Glycosyltransferase XAX1 (LOC_Os02g22380), arabinosyltransferase activity
Where:
  Homologues of Glycosyltransferase XAX1 (LOC_Os02g22380) = any of PH01000813G0030, PH01003629G0160, PH01000145G0840, PH01003649G0010, PH01000774G0450, PH01000382G1050, PH01001441G0020, PH01000774G0650, PH01003649G0100, PH01000164G0280, PH01001322G0240, PH01001322G0070, PH01000813G0170, PH01004271G0030, PH01001090G0620, PH01000164G0260, PH01005071G0020, PH01006366G0050

Genes (28): PH01000145G0840, PH01000164G0260, PH01000164G0280, PH01000256G1170, PH01000382G1050, PH01000774G0450, PH01000774G0650, PH01000813G0030, PH01000813G0170, PH01000822G0290, PH01001026G0730, PH01001090G0620, PH01001322G0070, PH01001322G0240, PH01001441G0020, PH01001567G0450, PH01001756G0330, PH01002036G0290, PH01002703G0190, PH01003208G0110, PH01003629G0160, PH01003649G0010, PH01003649G0100, PH01004271G0030, PH01004280G0140, PH01004387G0060, PH01005071G0020, PH01006366G0050

Pathway: Xylan biosynthesis
Plant Reactome R-PED-5654909; GO: xylan biosynthetic process (GO:0045492)

Part of: Carbohydrate metabolism